CLDN1: predicted functional interactions
Reactome functional interaction network. Organism: Homo sapiens.

CLDN1 has a predicted functional interaction (classifier score) with CLDN3 (0.90), TJP1 (0.96), TJP2 (0.94), TJP3 (0.91).